A KEGG organism pathway
Organism: Streptomyces citrinus (Prokaryotes > Bacteria > Actinomycetota > Streptomyces)
Projected from a reference pathway through KEGG orthologs, so not all of it need apply to this organism.
Only part of this genome's gene assignments is listed here.

[Genes]
  ligA (V2W30_27935): DNA ligase (NAD+) [K01972; EC 6.5.1.2]
  ligA (V2W30_32270): DNA ligase (NAD+) [K01972; EC 6.5.1.2]
  polA (V2W30_10140): DNA polymerase I [K02335; EC 2.7.7.7]
  mug (V2W30_05390): double-stranded uracil-DNA glycosylase [K03649; EC 3.2.2.28]
  nth (V2W30_21445): endonuclease III [K10773; EC 3.2.2.-, 4.2.99.18]

The pathway described above: Base excision repair - Streptomyces citrinus
KEGG pathway scit03410
Class: Genetic Information Processing > Replication and repair
